UDP-alpha-D-glucuronate biosynthesis in Emberiza fucata

Class: Nucleotide-sugar biosynthesis. Proteins placed by automatic annotation (unreviewed entries).

Sub-pathway: UDP-alpha-D-glucuronate from UDP-alpha-D-glucose
Step 1 of 1: UDP-glucose 6-dehydrogenase (EC 1.1.1.22). Genes: Ugdh (EMBFUC_R09091, A0A7K4UYG1)
  UDP-alpha-D-glucose + 2 NAD(+) + H2O = UDP-alpha-D-glucuronate + 2 NADH + 3 H(+) [RHEA:23596]
